A KEGG organism pathway
Organism: Plantibacter sp. PA-3-X8 (Prokaryotes > Bacteria > Actinomycetota > Plantibacter)
Genes are placed on KEGG's reference pathway by orthology. The organism may not use every step.
Only part of this genome's gene assignments is listed here.

## Reactions
Isopenicillin N <=> Penicillin N (R04147, EC 5.1.1.17). Catalysed by isopenicillin-N epimerase: EAO79_07900.
Cephalosporin C => Deacetylcephalosporin C. Cephalosporin C + H2O <=> Deacetylcephalosporin C + Acetate (R03062, EC 3.1.1.41). Catalysed by cephalosporin-C deacetylase: EAO79_04005, EAO79_04040.
Penicillin => Penicilloic acid. Penicillin + H2O <=> Penicilloic acid (R06363, EC 3.5.2.6). Catalysed by beta-lactamase class A: EAO79_02460, bla (EAO79_02930), EAO79_03285.

This pathway is Penicillin and cephalosporin biosynthesis - Plantibacter sp. PA-3-X8.
KEGG pathway plap00311
Class: Metabolism > Biosynthesis of other secondary metabolites
